Pathway: Degradation of flavonoids - Desulfurococcus amylolyticus 1221n
KEGG pathway dka00946
Organism: Desulfurococcus amylolyticus 1221n (Prokaryotes > Archaea > Thermoproteota > Desulfurococcus)
Genes are placed on KEGG's reference pathway by orthology. The organism may not use every step.
Class: Metabolism > Biosynthesis of other secondary metabolites

Reactions:
  Daidzin => Daidzein. Daidzin + H2O <=> Daidzein + beta-D-Glucose (R13051, EC 3.2.1.21). Catalysed by beta-glucosidase: DKAM_0253.
  Genistin => Genistein. Genistin + H2O <=> Genistein + beta-D-Glucose (R13052, EC 3.2.1.21). Catalysed by beta-glucosidase: DKAM_0253.
  Isoquercitrin => Quercetin. Isoquercitrin + H2O <=> Quercetin + beta-D-Glucose (R13065, EC 3.2.1.21). Catalysed by beta-glucosidase: DKAM_0253.
  Naringenin 7-O-beta-D-glucoside => Naringenin. Naringenin 7-O-beta-D-glucoside + H2O <=> Naringenin + beta-D-Glucose (R13081, EC 3.2.1.21). Catalysed by beta-glucosidase: DKAM_0253.
